ABC transporters - Francisella marina
KEGG pathway fmi02010
Organism: Francisella marina (Prokaryotes > Bacteria > other Gammaproteobacteria > Francisella)
The steps and any description are KEGG's general ones. This genome's genes are matched to them by orthology.
Class: Environmental Information Processing > Membrane transport

Interactions and regulation (reference wiring, genes placed by orthology)
- Lipopolysaccharide is linked to F0R74_05925 [wzt]/F0R74_08700 [wzt] (relation type not given).
- Lipoprotein is linked to the complex of lolD + F0R74_00915 [lolC_E_F] (relation type not given).
- Putrescine is linked to the complex of F0R74_01875 [potI] + F0R74_01885 [potG] (relation type not given).
- Lipopolysaccharide is linked to the complex of lptB + lptF (relation type not given).
- D-Methionine is linked to the complex of F0R74_02030 [metN] + F0R74_02025 [metI] (relation type not given).
- Phospholipid is linked to F0R74_05115 [mlaF] (relation type not given).

Genes
- F0R74_05115: ATP-binding cassette domain-containing protein [K02065]
- F0R74_02030: ATP-binding cassette domain-containing protein [K02071]
- F0R74_02025: MetQ/NlpA family lipoprotein [K02072]
- lptB (F0R74_03045): LPS export ABC transporter ATP-binding protein [K06861; EC 7.5.2.5]
- lptF (F0R74_01780): lipopolysaccharide export system permease protein [K07091]
- F0R74_05925: ABC transporter ATP-binding protein [K09691; EC 7.5.2.14]
- F0R74_08700: ABC transporter ATP-binding protein [K09691; EC 7.5.2.14]
- F0R74_00915: lipoprotein-releasing ABC transporter permease subunit [K09808]
- lolD (F0R74_00920): lipoprotein-releasing system ATP-binding protein [K09810; EC 7.6.2.-]
- F0R74_01875: ABC transporter permease subunit [K11074]
- F0R74_01885: ABC transporter ATP-binding protein [K11076; EC 7.6.2.16]
- msbA (F0R74_07385): lipid A export permease/ATP-binding protein MsbA [K11085; EC 7.5.2.6]
- cydC (F0R74_01645): ATP-binding cassette, subfamily C, bacterial CydC [K16012]
- cydD (F0R74_01650): ATP-binding cassette, subfamily C, bacterial CydD [K16013]
